MapMan bin: Phytohormone action > gibberellin > modification and degradation > gibberellin 2-oxidase (Ga2-Ox)
Species: Ananas comosus
Database: MapMan bin assignment (PLAZA 5.0)
Identifier: 11.6.3.4
Parent bin: Phytohormone action > gibberellin > modification and degradation

Genes assigned to this bin (3):
- Aco018084
- LOC109709208 (gibberellin 2-beta-dioxygenase 2-like)
- LOC109716040 (gibberellin 2-beta-dioxygenase-like)
